Secondary bile acid biosynthesis - Hungateiclostridiaceae bacterium KB18
KEGG pathway ruk00121
Organism: Hungateiclostridiaceae bacterium KB18 (Prokaryotes > Bacteria > Clostridia > unclassified Oscillospiraceae)
Genes are placed on KEGG's reference pathway by orthology. The organism may not use every step.
Class: Metabolism > Lipid metabolism

The secondary bile acids are derived from the primary bile acids by the enzymatic action of intestinal bacteria through the process of deconjugation and dehydroxylation. The secondary bile acids in humans include deoxycholic acid and lithocholic acid, formed from the 7alpha-dehydroxylation of cholic acid and chenodeoxycholic acid, respectively.

Genes:
* A4V00_06830: hypothetical protein [K01442; EC 3.5.1.24]
